Organism: Parasutterella muris. Proteins placed by automatic annotation (unreviewed entries).

Member: 6-carboxytetrahydropterin synthase (EC 4.1.2.50). Genes: E5987_05125 (A0A6L6YIC6)
  7,8-dihydroneopterin 3'-triphosphate + H2O = 6-carboxy-5,6,7,8-tetrahydropterin + triphosphate + acetaldehyde + 2 H(+) [RHEA:27966]
Member: 7-cyano-7-deazaguanine synthase (EC 6.3.4.20). Genes: queC (E5987_05815, A0A6L6YG67)
  7-carboxy-7-carbaguanine + NH4(+) + 2 ATP = 7-cyano-7-carbaguanine + 2 AMP + 2 diphosphate + 2 H(+) [RHEA:27982]

Pathway: 7-cyano-7-deazaguanine biosynthesis (purine metabolism) in Parasutterella muris.
